Coenzyme F420 biosynthesis in Micromonospora citrea

Class: Cofactor biosynthesis. Proteins placed by automatic annotation (unreviewed entries).

Member: phosphoenolpyruvate guanylyltransferase (EC 2.7.7.105). Genes: fbiD (GA0070606_1887, A0A1C6UD83)
  phosphoenolpyruvate + GTP + H(+) = enolpyruvoyl-2-diphospho-5'-guanosine + diphosphate [RHEA:30519]
